Selenocysteinyl-tRNA(Sec) biosynthesis in Pitta sordida

Class: Aminoacyl-tRNA biosynthesis. Proteins placed by automatic annotation (unreviewed entries).

Sub-pathway: selenocysteinyl-tRNA(Sec) from L-seryl-tRNA(Sec) (archaeal/eukaryal route)
Step 2 of 2: O-phospho-L-seryl-tRNA(Sec):L-selenocysteinyl-tRNA synthase (EC 2.9.1.2). Genes: Sepsecs (PITSOR_R10220, A0A851FN16)
  O-phospho-L-seryl-tRNA(Sec) + selenophosphate + H2O = L-selenocysteinyl-tRNA(Sec) + 2 phosphate [RHEA:25041]
